Glycolysis / Gluconeogenesis - Ensifer aridi
KEGG pathway eaw00010
Organism: Ensifer aridi (Prokaryotes > Bacteria > Alphaproteobacteria > Ensifer)
Projected from a reference pathway through KEGG orthologs, so not all of it need apply to this organism.
Only part of this genome's gene assignments is listed here.
Class: Metabolism > Carbohydrate metabolism

[Glycolysis, core module involving three-carbon compounds (module M00002, complete in this genome)]
1. Glycerone phosphate <=> D-Glyceraldehyde 3-phosphate. D-Glyceraldehyde 3-phosphate <=> Glycerone phosphate (R01015, EC 5.3.1.1). Catalysed by triosephosphate isomerase (TIM): tpiA (ACEP9W_06660).
2. D-Glyceraldehyde 3-phosphate <=> 3-Phospho-D-glyceroyl phosphate. D-Glyceraldehyde 3-phosphate + Orthophosphate + NAD+ <=> 3-Phospho-D-glyceroyl phosphate + NADH + H+ (R01061, EC 1.2.1.12). Catalysed by glyceraldehyde 3-phosphate dehydrogenase (phosphorylating): gap (ACEP9W_17005).
3. 3-Phospho-D-glyceroyl phosphate <=> 3-Phospho-D-glycerate. ATP + 3-Phospho-D-glycerate <=> ADP + 3-Phospho-D-glyceroyl phosphate (R01512, EC 2.7.2.3). Catalysed by phosphoglycerate kinase: pgk (ACEP9W_16995).
4. 3-Phospho-D-glycerate <=> 2-Phospho-D-glycerate. Reaction R01518.
5. 2-Phospho-D-glycerate <=> Phosphoenolpyruvate. 2-Phospho-D-glycerate <=> Phosphoenolpyruvate + H2O (R00658, EC 4.2.1.11). Catalysed by enolase 1/2/3: eno (ACEP9W_06635).
6. Phosphoenolpyruvate => Pyruvate. ATP + Pyruvate <=> ADP + Phosphoenolpyruvate (R00200, EC 2.7.1.40). Catalysed by pyruvate kinase: pyk (ACEP9W_16860).

[Glycolysis (Embden-Meyerhof pathway), glucose => pyruvate (module M00001, partly present)]
1. alpha-D-Glucose => alpha-D-Glucose 6-phosphate. ATP + alpha-D-Glucose <=> ADP + alpha-D-Glucose 6-phosphate (R01786, EC 2.7.1.2). Catalysed by glucokinase: ACEP9W_13475.
2. alpha-D-Glucose 6-phosphate <=> D-Fructose 6-phosphate (R13199, EC 5.3.1.9). Catalysed by glucose-6-phosphate isomerase: pgi (ACEP9W_11575).
3. D-Fructose 6-phosphate => D-Fructose 1,6-bisphosphate. Reaction R00756 or R05805.
4. D-Fructose 1,6-bisphosphate <=> Glycerone phosphate + D-Glyceraldehyde 3-phosphate (R01068, EC 4.1.2.13). Catalysed by fructose-bisphosphate aldolase, class II: fba (ACEP9W_03955), fba (ACEP9W_18530).
5. Glycerone phosphate <=> D-Glyceraldehyde 3-phosphate. Reaction R01015 (tpiA), as in step 1 of module M00002.
6. D-Glyceraldehyde 3-phosphate <=> 3-Phospho-D-glyceroyl phosphate. Reaction R01061 (gap), as in step 2 of module M00002.
7. 3-Phospho-D-glyceroyl phosphate <=> 3-Phospho-D-glycerate. Reaction R01512 (pgk), as in step 3 of module M00002.
8. 3-Phospho-D-glycerate <=> 2-Phospho-D-glycerate. Reaction R01518.
9. 2-Phospho-D-glycerate <=> Phosphoenolpyruvate. Reaction R00658 (eno), as in step 5 of module M00002.
10. Phosphoenolpyruvate => Pyruvate. Reaction R00200 (pyk), as in step 6 of module M00002.

[Further reactions]
- Pyruvate + Thiamin diphosphate => 2-(alpha-Hydroxyethyl)thiamine diphosphate. Pyruvate + Thiamin diphosphate <=> 2-(alpha-Hydroxyethyl)thiamine diphosphate + CO2 (R00014, EC 1.2.4.1). Catalysed by pyruvate dehydrogenase E1 component subunit alpha: pdhA (ACEP9W_06625).
- 2-(alpha-Hydroxyethyl)thiamine diphosphate + Enzyme N6-(lipoyl)lysine <=> [Dihydrolipoyllysine-residue acetyltransferase] S-acetyldihydrolipoyllysine + Thiamin diphosphate (R03270, EC 1.2.4.1). Catalysed by pyruvate dehydrogenase E1 component subunit alpha: pdhA.
- Enzyme N6-(dihydrolipoyl)lysine <=> Enzyme N6-(lipoyl)lysine. Enzyme N6-(dihydrolipoyl)lysine + NAD+ <=> Enzyme N6-(lipoyl)lysine + NADH + H+ (R07618, EC 1.8.1.4). Catalysed by dihydrolipoyl dehydrogenase: lpdA (ACEP9W_06590), lpdA (ACEP9W_15405), lpdA (ACEP9W_16165).
- alpha-D-Glucose <=> beta-D-Glucose (R01602, EC 5.1.3.3). Catalysed by aldose 1-epimerase: ACEP9W_14755.
- beta-D-Glucose => beta-D-Glucose 6-phosphate. ATP + beta-D-Glucose <=> ADP + beta-D-Glucose 6-phosphate (R01600, EC 2.7.1.2). Catalysed by glucokinase: ACEP9W_13475.
- alpha-D-Glucose 6-phosphate <=> beta-D-Glucose 6-phosphate (R02739, EC 5.3.1.9). Catalysed by glucose-6-phosphate isomerase: pgi.
- alpha-D-Glucose 6-phosphate <=> beta-D-Fructose 6-phosphate (R02740, EC 5.3.1.9). Catalysed by glucose-6-phosphate isomerase: pgi.
- Pyruvate <=> Phosphoenolpyruvate. ATP + Pyruvate + Orthophosphate <=> AMP + Phosphoenolpyruvate + Diphosphate (R00206, EC 2.7.9.1). Catalysed by pyruvate, orthophosphate dikinase: ppdK (ACEP9W_09305).
- Acetaldehyde <=> Acetate. Acetaldehyde + NAD+ + H2O <=> Acetate + NADH + H+ (R00710, EC 1.2.1.3). Catalysed by aldehyde dehydrogenase (NAD+): ACEP9W_18000.
- Acetaldehyde <=> Acetate. Acetaldehyde + NADP+ + H2O <=> Acetate + NADPH + H+ (R00711, EC 1.2.1.-). Catalysed by aldehyde dehydrogenase: adh (ACEP9W_01585).
- Ethanol <=> Acetaldehyde. Ethanol + NAD+ <=> Acetaldehyde + NADH + H+ (R00754, EC 1.1.1.1). Catalysed by S-(hydroxymethyl)glutathione dehydrogenase / alcohol dehydrogenase: ACEP9W_06910, ACEP9W_27760.

[Modules complete in this genome]
- Glycolysis, core module involving three-carbon compounds (M00002)
- Gluconeogenesis, oxaloacetate => fructose-6P (M00003)
